Protein lipoylation via exogenous pathway in Bacteroides fluxus YIT 12057

Class: Protein modification. Proteins placed by automatic annotation (unreviewed entries).

Other members. Genes: HMPREF9446_01371 (F3PRM0)
